KDO(2)-lipid A biosynthesis in Pseudomonas panipatensis

Class: Glycolipid biosynthesis. Proteins placed by automatic annotation (unreviewed entries).

Sub-pathway: KDO(2)-lipid A from CMP-3-deoxy-D-manno-octulosonate and lipid IV(A)
Step 3 of 4: Kdo2-lipid IVA acyltransferase (EC 2.3.1.241). Genes: lpxL (SAMN05216272_104313, A0A1G8GJP7)
  an alpha-Kdo-(2->4)-alpha-Kdo-(2->6)-lipid IVA + a fatty acyl-[ACP] = an alpha-Kdo-(2->4)-alpha-Kdo-(2->6)-(acyl)-lipid IVA + holo-[ACP] [RHEA:69396]

Not placed at a step:
Other members. Genes: acpP (SAMN05216272_101603, A0A1G8CIF1)
